A KEGG organism pathway
Organism: Acidihalobacter aeolianus (Prokaryotes > Bacteria > other Gammaproteobacteria > Acidihalobacter)
Derived from the reference map by orthology, which does not show that the pathway is active here.

[Reaction sequence 1 (genes listed for only part of it)]
1) L-Aspartate => Iminoaspartate. L-Aspartate + Oxygen <=> Iminoaspartate + Hydrogen peroxide (R00481, EC 1.4.3.16). Catalysed by L-aspartate oxidase: BJI67_09515.
2) Iminoaspartate => Quinolinate. Quinolinate + 2 H2O + Orthophosphate <=> Iminoaspartate + Glycerone phosphate (R04292, EC 2.5.1.72). Catalysed by quinolinate synthase: BJI67_15405.
3) Quinolinate => Nicotinate D-ribonucleotide. Reaction R03348. No gene is listed for this step.
4) Nicotinate D-ribonucleotide <=> Deamino-NAD+. ATP + Nicotinate D-ribonucleotide <=> Diphosphate + Deamino-NAD+ (R03005, EC 2.7.7.18). Catalysed by nicotinate-nucleotide adenylyltransferase: BJI67_11190.
5) Deamino-NAD+ => NAD+. ATP + Deamino-NAD+ + L-Glutamine + H2O <=> AMP + Diphosphate + NAD+ + L-Glutamate (R00257, EC 6.3.5.1). Catalysed by NAD+ synthase (glutamine-hydrolysing): BJI67_13180.

[Further reactions]
* Succinate semialdehyde => Succinate. Succinate semialdehyde + NAD+ + H2O <=> Succinate + NADH + H+ (R00713, EC 1.2.1.16). Catalysed by succinate-semialdehyde dehydrogenase / glutarate-semialdehyde dehydrogenase: BJI67_03375, BJI67_03570.
* Succinate semialdehyde => Succinate. Succinate semialdehyde + NADP+ + H2O <=> Succinate + NADPH + H+ (R00714, EC 1.2.1.16, 1.2.1.79). Catalysed by succinate-semialdehyde dehydrogenase / glutarate-semialdehyde dehydrogenase: BJI67_03375, BJI67_03570.
* Nicotinate D-ribonucleotide <=> Nicotinate. Nicotinate D-ribonucleotide + Diphosphate + ADP + Orthophosphate <=> Nicotinate + 5-Phospho-alpha-D-ribose 1-diphosphate + ATP + H2O + H+ (R01724, EC 6.3.4.21). Catalysed by nicotinate phosphoribosyltransferase: BJI67_10865.
* Nicotinamide D-ribonucleotide <=> NAD+. ATP + Nicotinamide D-ribonucleotide <=> Diphosphate + NAD+ (R00137, EC 2.7.7.18). Catalysed by nicotinate-nucleotide adenylyltransferase: BJI67_11190.
* NAD+ => NADP+. ATP + NAD+ <=> ADP + NADP+ (R00104, EC 2.7.1.23). Catalysed by NAD+ kinase: BJI67_09910.
* NAD+ <=> NADP+. NADPH + NAD+ + H+ <=> NADP+ + NADH + H+ (R13176, EC 7.1.1.1). Catalysed by proton-translocating NAD(P)+ transhydrogenase subunit alpha: BJI67_00805, BJI67_00810; proton-translocating NAD(P)+ transhydrogenase subunit beta: BJI67_00815.
* Nicotinamide D-ribonucleotide => Nicotinate D-ribonucleotide. Nicotinamide D-ribonucleotide + H2O <=> Nicotinate D-ribonucleotide + Ammonia (R02322, EC 3.5.1.42). Catalysed by nicotinamide-nucleotide amidase: BJI67_04150.

This pathway is Nicotinate and nicotinamide metabolism - Acidihalobacter aeolianus.
KEGG pathway aaeo00760
Class: Metabolism > Metabolism of cofactors and vitamins
